Pathway: Alanine, aspartate and glutamate metabolism - Pseudoduganella lutea
KEGG pathway plue00250
Organism: Pseudoduganella lutea (Prokaryotes > Bacteria > Betaproteobacteria > Pseudoduganella)
Genes are placed on KEGG's reference pathway by orthology. The organism may not use every step.
Only part of this genome's gene assignments is listed here.
Class: Metabolism > Amino acid metabolism

[Reactions]
* L-Glutamate <=> Ammonia + 2-Oxoglutarate. L-Glutamate + NADP+ + H2O <=> 2-Oxoglutarate + Ammonia + NADPH + H+ (R00248, EC 1.4.1.4). Catalysed by glutamate dehydrogenase (NADP+): EWM63_09440.
* L-Glutamine => Ammonia + L-Glutamate. L-Glutamine + H2O <=> L-Glutamate + Ammonia (R00256, EC 6.3.5.5). Catalysed by carbamoyl-phosphate synthase large subunit: carB (EWM63_02520); carbamoyl-phosphate synthase small subunit: carA (EWM63_02525).
* L-Glutamine => Carbamoyl phosphate. 2 ATP + L-Glutamine + HCO3- + H2O <=> 2 ADP + Orthophosphate + L-Glutamate + Carbamoyl phosphate (R00575, EC 6.3.5.5). Catalysed by carbamoyl-phosphate synthase large subunit: carB; carbamoyl-phosphate synthase small subunit: carA.
* (S)-1-Pyrroline-5-carboxylate <=> L-Glutamate. (S)-1-Pyrroline-5-carboxylate + NAD+ + 2 H2O <=> L-Glutamate + NADH + H+ (R00707, EC 1.2.1.88). Catalysed by RHH-type transcriptional regulator, proline utilization regulon repressor / proline dehydrogenase / delta 1-pyrroline-5-carboxylate dehydrogenase: putA (EWM63_12840).
* (S)-1-Pyrroline-5-carboxylate <=> L-Glutamate. (S)-1-Pyrroline-5-carboxylate + NADP+ + 2 H2O <=> L-Glutamate + NADPH + H+ (R00708, EC 1.2.1.88). Catalysed by RHH-type transcriptional regulator, proline utilization regulon repressor / proline dehydrogenase / delta 1-pyrroline-5-carboxylate dehydrogenase: putA.
* L-Alanine <=> Pyruvate. L-Alanine + 2-Oxoglutarate <=> Pyruvate + L-Glutamate (R00258, EC 2.6.1.2). Catalysed by alanine-synthesizing transaminase: EWM63_20225.
* Pyruvate => L-Alanine. L-Alanine + NAD+ + H2O <=> Pyruvate + Ammonia + NADH + H+ (R00396, EC 1.4.1.1). Catalysed by alanine dehydrogenase: ald (EWM63_07785).
* L-Aspartate <=> Oxaloacetate. L-Aspartate + 2-Oxoglutarate <=> Oxaloacetate + L-Glutamate (R00355, EC 2.6.1.1). Catalysed by aspartate aminotransferase: EWM63_00180.
* L-Asparagine => L-Aspartate. L-Asparagine + H2O <=> L-Aspartate + Ammonia (R00485, EC 3.5.1.1). Catalysed by L-asparaginase / beta-aspartyl-peptidase: EWM63_27040.
* L-Aspartate <=> L-Asparagine. ATP + L-Aspartate + L-Glutamine + H2O <=> AMP + Diphosphate + L-Asparagine + L-Glutamate (R00578, EC 6.3.5.4). Catalysed by asparagine synthase (glutamine-hydrolysing): EWM63_11905.
* L-Aspartate => N-Carbamoyl-L-aspartate. Carbamoyl phosphate + L-Aspartate <=> Orthophosphate + N-Carbamoyl-L-aspartate (R01397, EC 2.1.3.2). Catalysed by aspartate carbamoyltransferase catalytic subunit: EWM63_17055.
* N-(L-Arginino)succinate => Fumarate. N-(L-Arginino)succinate <=> Fumarate + L-Arginine (R01086, EC 4.3.2.1). Catalysed by argininosuccinate lyase: argH (EWM63_16610).
